Pathway: Peroxisome - Aedes aegypti (yellow fever mosquito)
KEGG pathway aag04146
Organism: Aedes aegypti (yellow fever mosquito) (Eukaryotes > Animals > Insects > Diptera)
Genes are placed on KEGG's reference pathway by orthology. The organism may not use every step.
Class: Cellular Processes > Transport and catabolism

Interactions and regulation (reference wiring, genes placed by orthology):
  Pex1 is linked to Pex6 (relation type not given).
  Pex7 is linked to Pex5 (relation type not given).
  Pex5 is linked to Pex14 (relation type not given).
  Pex13 is linked to Pex14 (relation type not given).

Genes:
  110680462: peroxisomal membrane protein PEX16-like [K13335]
  Pex16 (5573373): peroxisomal membrane protein PEX16 [K13335]
  Pex3 (5575373): peroxisomal biogenesis factor 3 [K13336]
  Pex19 (5565783): peroxisomal biogenesis factor 19 [K13337]
  Pmp70 (5576486): ATP-binding cassette sub-family D member 3 [K05677; EC 7.6.2.4]
  Pex1 (5567213): peroxisome biogenesis factor 1 [K13338; EC 3.6.4.-]
  Pex6 (5564320): peroxisome assembly factor 2 [K13339; EC 3.6.4.-]
  Pex7 (5577144): peroxisomal targeting signal 2 receptor [K13341]
  Pex5 (110676224): peroxisomal targeting signal 1 receptor [K13342]
  Pex14 (5573290): peroxisomal membrane protein PEX14 [K13343]
  Pex13 (5564788): probable peroxisomal membrane protein PEX13 [K13344]
  Pex12 (5568017): peroxisome assembly protein 12 [K13345]
  Pex10 (110674241): peroxisome biogenesis factor 10 [K13346; EC 2.3.2.27]
  Pex2 (5566535): peroxisome biogenesis factor 2 [K06664; EC 2.3.2.27, 2.3.2.36]
  5568103: PXMP2/4 family protein 3 [K13347]
  110678538: protein Mpv17-like [K13348]
  5565070: mpv17-like protein 2 [K13348]
  5565457: mpv17-like protein 2 isoform X1 [K13348]
  5567251: protein Mpv17 [K13348]
  5571502: PXMP2/4 family protein 4 [K13348]
  5571503: mpv17-like protein [K13348]
  5565426: mpv17-like protein [K13349]
  5571516: mpv17-like protein [K13349]
  110680585: peroxisomal membrane protein 11C-like [K13353]
  Pex11c (5574605): peroxisomal membrane protein 11C [K13353]
  PMP34 (5575753): peroxisomal membrane protein PMP34 [K13354]
  5565030: LOW QUALITY PROTEIN: 2-hydroxyacyl-CoA lyase 1 [K12261; EC 4.1.2.63]
  Hacl (5572369): 2-hydroxyacyl-CoA lyase 1 [K12261; EC 4.1.2.63]
  Amacr (5577547): alpha-methylacyl-CoA racemase [K01796; EC 5.1.99.4]
  5566281: probable peroxisomal acyl-coenzyme A oxidase 1 [K00232; EC 1.3.3.6]
  5570810: probable peroxisomal acyl-coenzyme A oxidase 1 [K00232; EC 1.3.3.6]
  Acox3 (5571144): peroxisomal acyl-coenzyme A oxidase 3 isoform X1 [K00232; EC 1.3.3.6]
  5575181: peroxisomal acyl-coenzyme A oxidase 3 [K00232; EC 1.3.3.6]
  5568633: peroxisomal multifunctional enzyme type 2 isoform X1 [K12405; EC 1.1.1.-, 4.2.1.107, 4.2.1.119]
  ScpX (5575668): non-specific lipid-transfer protein [K08764; EC 2.3.1.176]
  5576287: delta(3,5)-Delta(2,4)-dienoyl-CoA isomerase, mitochondrial [K12663; EC 5.3.3.21]
  ABCD (5572782): ATP-binding cassette sub-family D member 2 [K05676; EC 7.6.2.4]
  5571706: long-chain-fatty-acid--CoA ligase 1 isoform X1 [K01897; EC 6.2.1.3]
  Acsl (5574220): long-chain-fatty-acid--CoA ligase 4 isoform X2 [K01897; EC 6.2.1.3]
  Dci (5578855): enoyl-CoA delta isomerase 2, mitochondrial [K13239; EC 5.3.3.8]
  5579212: nucleoside diphosphate-linked moiety X motif 19 [K13355; EC 3.6.1.77]
  5574713: carnitine O-acetyltransferase [K00624; EC 2.3.1.7]
  5566097: peroxisomal carnitine O-octanoyltransferase [K05940; EC 2.3.1.137]
  Dhap-at (5576748): dihydroxyacetone phosphate acyltransferase [K00649; EC 2.3.1.42]
  5569640: alkyldihydroxyacetonephosphate synthase [K00803; EC 2.5.1.26]
  5569642: alkyldihydroxyacetonephosphate synthase [K00803; EC 2.5.1.26]
  Agps (5573336): alkyldihydroxyacetonephosphate synthase [K00803; EC 2.5.1.26]
  110681030: putative fatty acyl-CoA reductase CG5065 [K13356; EC 1.2.1.84]
  110681059: putative fatty acyl-CoA reductase CG5065 [K13356; EC 1.2.1.84]
  5564084: putative fatty acyl-CoA reductase CG5065 isoform X2 [K13356; EC 1.2.1.84]
  5566299: fatty acyl-CoA reductase wat [K13356; EC 1.2.1.84]
  5566313: fatty acyl-CoA reductase 1 [K13356; EC 1.2.1.84]
  5567182: fatty acyl-CoA reductase wat [K13356; EC 1.2.1.84]
  5567183: fatty acyl-CoA reductase wat [K13356; EC 1.2.1.84]
  5567184: fatty acyl-CoA reductase wat [K13356; EC 1.2.1.84]
  5567185: fatty acyl-CoA reductase 1 [K13356; EC 1.2.1.84]
  5567186: fatty acyl-CoA reductase wat [K13356; EC 1.2.1.84]
  5567187: fatty acyl-CoA reductase wat [K13356; EC 1.2.1.84]
  5568385: fatty acyl-CoA reductase wat [K13356; EC 1.2.1.84]
  5568895: fatty acyl-CoA reductase wat [K13356; EC 1.2.1.84]
  5568896: fatty acyl-CoA reductase wat isoform X2 [K13356; EC 1.2.1.84]
  5569007: putative fatty acyl-CoA reductase CG8306 [K13356; EC 1.2.1.84]
  5569013: putative fatty acyl-CoA reductase CG5065 [K13356; EC 1.2.1.84]
  5569949: fatty acyl-CoA reductase 1 [K13356; EC 1.2.1.84]
  5570152: putative fatty acyl-CoA reductase CG5065 [K13356; EC 1.2.1.84]
  5574265: fatty acyl-CoA reductase wat isoform X1 [K13356; EC 1.2.1.84]
  5575006: putative fatty acyl-CoA reductase CG5065 [K13356; EC 1.2.1.84]
  5578326: fatty acyl-CoA reductase wat [K13356; EC 1.2.1.84]
  5578652: putative fatty acyl-CoA reductase CG5065 [K13356; EC 1.2.1.84]
  5578908: putative fatty acyl-CoA reductase CG5065 [K13356; EC 1.2.1.84]
  5578909: fatty acyl-CoA reductase wat [K13356; EC 1.2.1.84]
  5579998: fatty acyl-CoA reductase wat [K13356; EC 1.2.1.84]
  5579999: fatty acyl-CoA reductase wat [K13356; EC 1.2.1.84]
  5567998: mevalonate kinase [K00869; EC 2.7.1.36]
  5578707: probable phosphomevalonate kinase isoform X1 [K13273; EC 2.7.4.2]
  Agxt (5573438): serine--pyruvate aminotransferase, mitochondrial [K00830; EC 2.6.1.44, 2.6.1.45, 2.6.1.51]
  5578354: serine--pyruvate aminotransferase [K00830; EC 2.6.1.44, 2.6.1.45, 2.6.1.51]
  Daao2 (5569995): D-amino-acid oxidase [K00273; EC 1.4.3.3]
  5569998: D-amino-acid oxidase [K00273; EC 1.4.3.3]
  Daao1 (5576648): D-aspartate oxidase [K00272; EC 1.4.3.1]
  110677952: isocitrate dehydrogenase [NADP], mitochondrial-like [K00031; EC 1.1.1.42]
  Idh (5566298): isocitrate dehydrogenase [NADP] cytoplasmic [K00031; EC 1.1.1.42]
  5576561: isocitrate dehydrogenase [NADP], mitochondrial [K00031; EC 1.1.1.42]
  5573392: hydroxymethylglutaryl-CoA lyase, mitochondrial [K01640; EC 4.1.3.4]
  5565206: peroxisomal (S)-2-hydroxy-acid oxidase GLO2 [K11517; EC 1.1.3.15]
  Hao (5565220): peroxisomal (S)-2-hydroxy-acid oxidase GLO3 [K11517; EC 1.1.3.15]
  5577893: catalase isoform X1 [K03781; EC 1.11.1.6]
  Prx5 (5568784): peroxiredoxin-5, mitochondrial [K11187; EC 1.11.1.24]
  110675354: superoxide dismutase [Cu-Zn]-like [K04565; EC 1.15.1.1]
  5563734: superoxide dismutase [Cu-Zn] [K04565; EC 1.15.1.1]
  5567695: superoxide dismutase [Cu-Zn], chloroplastic [K04565; EC 1.15.1.1]
  5573744: superoxide dismutase [Cu-Zn] [K04565; EC 1.15.1.1]
  5573745: superoxide dismutase [Cu-Zn] [K04565; EC 1.15.1.1]
  110681315: superoxide dismutase [Mn], mitochondrial-like [K04564; EC 1.15.1.1]
  Sod2 (5565487): superoxide dismutase [Mn], mitochondrial [K04564; EC 1.15.1.1]
  5566003: superoxide dismutase [Mn], mitochondrial [K04564; EC 1.15.1.1]
  5564117: peroxiredoxin 1 [K13279; EC 1.11.1.24]
  23687731: xanthine dehydrogenase 1 [K00106; EC 1.17.1.4, 1.17.3.2]
  5564528: xanthine dehydrogenase [K00106; EC 1.17.1.4, 1.17.3.2]
  5567568: xanthine dehydrogenase 1 [K00106; EC 1.17.1.4, 1.17.3.2]
  5573274: xanthine dehydrogenase/oxidase isoform X1 [K00106; EC 1.17.1.4, 1.17.3.2]
  5573280: xanthine dehydrogenase 1 isoform X1 [K00106; EC 1.17.1.4, 1.17.3.2]
  5573282: xanthine dehydrogenase 1 [K00106; EC 1.17.1.4, 1.17.3.2]
  5573294: xanthine dehydrogenase [K00106; EC 1.17.1.4, 1.17.3.2]
  5573295: xanthine dehydrogenase/oxidase [K00106; EC 1.17.1.4, 1.17.3.2]
  5573296: xanthine dehydrogenase/oxidase isoform X1 [K00106; EC 1.17.1.4, 1.17.3.2]
  5573297: xanthine dehydrogenase [K00106; EC 1.17.1.4, 1.17.3.2]
  ry (5575671): xanthine dehydrogenase [K00106; EC 1.17.1.4, 1.17.3.2]
  Dhrs4 (5567637): dehydrogenase/reductase SDR family member 4 [K11147; EC 1.1.-.-]
